Carotenoid biosynthesis - Thermoleptolyngbya sichuanensis
KEGG pathway theu00906
Organism: Thermoleptolyngbya sichuanensis (Prokaryotes > Bacteria > Cyanobacteriota > Thermoleptolyngbya)
The steps and any description are KEGG's general ones. This genome's genes are matched to them by orthology.
Class: Metabolism > Metabolism of terpenoids and polyketides

Lycopene biosynthesis, geranylgeranyl-PP => lycopene (module M00097, complete in this genome):
1) Geranylgeranyl diphosphate => Prephytoene diphosphate. 2 Geranylgeranyl diphosphate <=> Diphosphate + Prephytoene diphosphate (R02065, EC 2.5.1.32). Catalysed by 15-cis-phytoene synthase: HPC62_14810.
2) Prephytoene diphosphate => 15-cis-Phytoene. Prephytoene diphosphate <=> Diphosphate + 15-cis-Phytoene (R04218, EC 2.5.1.32). Catalysed by 15-cis-phytoene synthase: HPC62_14810.
3) 15-cis-Phytoene => 15,9'-dicis-Phytofluene. 15-cis-Phytoene + Plastoquinone <=> 15,9'-dicis-Phytofluene + Plastoquinol (R09653, EC 1.3.5.5). Catalysed by 15-cis-phytoene desaturase: pds (HPC62_14805).
4) 15,9'-dicis-Phytofluene => 9,15,9'-tricis-zeta-Carotene. 15,9'-dicis-Phytofluene + Plastoquinone <=> 9,15,9'-tricis-zeta-Carotene + Plastoquinol (R09654, EC 1.3.5.5). Catalysed by 15-cis-phytoene desaturase: pds.
5) 9,15,9'-tricis-zeta-Carotene <=> 9,9'-dicis-zeta-Carotene (R09655, EC 5.2.1.12). Catalysed by zeta-carotene isomerase: HPC62_14125.
6) 9,9'-dicis-zeta-Carotene => 7,9,9'-tricis-Neurosporene. 9,9'-dicis-zeta-Carotene + Quinone <=> 7,9,9'-tricis-Neurosporene + Hydroquinone (R09656, EC 1.3.5.6). Catalysed by zeta-carotene desaturase: zds (HPC62_02610).
7) 7,9,9'-tricis-Neurosporene => 7,9,7',9'-tetracis-Lycopene. 7,9,9'-tricis-Neurosporene + Quinone <=> 7,9,7',9'-tetracis-Lycopene + Hydroquinone (R09658, EC 1.3.5.6). Catalysed by zeta-carotene desaturase: zds.
8) 7,9,7',9'-tetracis-Lycopene <=> Lycopene (R07512, EC 5.2.1.13). Catalysed by prolycopene isomerase: crtH (HPC62_08725).
9) From the product of step 2: 15-cis-Phytoene => all-trans-Phytofluene. Reaction R09692. No gene is listed for this step.
10) all-trans-Phytofluene => all-trans-zeta-Carotene. all-trans-Phytofluene + Acceptor <=> all-trans-zeta-Carotene + Reduced acceptor (R04787, EC 1.3.5.5). Catalysed by 15-cis-phytoene desaturase: pds.
11) all-trans-zeta-Carotene => all-trans-Neurosporene. all-trans-zeta-Carotene + Reduced acceptor + Oxygen <=> all-trans-Neurosporene + 2 H2O + Acceptor (R04798, EC 1.3.5.6). Catalysed by zeta-carotene desaturase: zds.
12) all-trans-Neurosporene => Lycopene. all-trans-Neurosporene + Reduced acceptor + Oxygen <=> Lycopene + Acceptor + 2 H2O (R04800, EC 1.3.5.6). Catalysed by zeta-carotene desaturase: zds.

Zeaxanthin biosynthesis, lycopene => beta-carotene => zeaxanthin (module M01045, complete in this genome):
1) Lycopene <=> gamma-Carotene (R05341, EC 5.5.1.19). Catalysed by lycopene cyclase CruP: HPC62_17835.
2) gamma-Carotene <=> beta-Carotene (R03824, EC 5.5.1.19). Catalysed by lycopene cyclase CruP: HPC62_17835.
3) beta-Carotene => beta-Cryptoxanthin. beta-Carotene + 2 Reduced ferredoxin + H+ + Oxygen <=> beta-Cryptoxanthin + 2 Oxidized ferredoxin + H2O (R07558, EC 1.14.13.-). Catalysed by beta-carotene hydroxylase: HPC62_17400.
4) beta-Cryptoxanthin => Zeaxanthin. beta-Cryptoxanthin + 2 Reduced ferredoxin + H+ + Oxygen <=> Zeaxanthin + 2 Oxidized ferredoxin + H2O (R07559, EC 1.14.13.-). Catalysed by beta-carotene hydroxylase: HPC62_17400.

Further reactions:
  beta-Carotene => Echinenone. beta-Carotene + 2 Reduced acceptor + 2 Oxygen <=> Echinenone + 2 Acceptor + 3 H2O (R05345, EC 1.14.99.63). Catalysed by beta-carotene/zeaxanthin 4-ketolase: HPC62_21880.
  Echinenone => Canthaxanthin. Echinenone + 2 Reduced acceptor + 2 Oxygen <=> Canthaxanthin + 2 Acceptor + 3 H2O (R07563, EC 1.14.99.63). Catalysed by beta-carotene/zeaxanthin 4-ketolase: HPC62_21880.
  Prephytoene diphosphate => 15-cis-Phytoene. Prephytoene diphosphate <=> all-trans-Phytoene + Diphosphate (R07270, EC 2.5.1.32). Catalysed by 15-cis-phytoene synthase: HPC62_14810.
  15-cis-Phytoene => all-trans-Phytofluene. all-trans-Phytoene + Acceptor <=> all-trans-Phytofluene + Reduced acceptor (R04786, EC 1.3.5.5). Catalysed by 15-cis-phytoene desaturase: pds.
  (2'S)-Deoxymyxol 2'-alpha-L-fucoside <=> (3R,2'S)-Myxol 2'-alpha-L-fucoside (R07556, EC 1.14.13.-). Catalysed by beta-carotene hydroxylase: HPC62_17400.
  (3R,2'S)-Myxol 2'-alpha-L-fucoside => (3S,2'S)-4-Ketomyxol 2'-alpha-L-fucoside. (3R,2'S)-Myxol 2'-alpha-L-fucoside + 2 Reduced acceptor + 2 Oxygen <=> (3S,2'S)-4-Ketomyxol 2'-alpha-L-fucoside + 2 Acceptor + 3 H2O (R07557, EC 1.14.99.64). Catalysed by beta-carotene/zeaxanthin 4-ketolase: HPC62_21880.
  (2'S)-Deoxymyxol 2'-(2,4-di-O-methyl-alpha-L-fucoside) <=> (3R,2'S)-Myxol 2'-(2,4-di-O-methyl-alpha-L-fucoside) (R07554, EC 1.14.13.-). Catalysed by beta-carotene hydroxylase: HPC62_17400.
  Echinenone => 3'-Hydroxyechinenone. Echinenone + 2 Reduced ferredoxin + H+ + Oxygen <=> 3'-Hydroxyechinenone + 2 Oxidized ferredoxin + H2O (R07561, EC 1.14.13.-). Catalysed by beta-carotene hydroxylase: HPC62_17400.
  3'-Hydroxyechinenone => Phoenicoxanthin. 3'-Hydroxyechinenone + 2 Reduced acceptor + 2 Oxygen <=> Phoenicoxanthin + 2 Acceptor + 3 H2O (R07566, EC 1.14.99.64). Catalysed by beta-carotene/zeaxanthin 4-ketolase: HPC62_21880.
  Adonixanthin => Astaxanthin. Adonixanthin + 2 Reduced acceptor + 2 Oxygen <=> Astaxanthin + 2 Acceptor + 3 H2O (R07573, EC 1.14.99.64). Catalysed by beta-carotene/zeaxanthin 4-ketolase: HPC62_21880.
  3-Hydroxyechinenone => Phoenicoxanthin. 3-Hydroxyechinenone + 2 Reduced acceptor + 2 Oxygen <=> Phoenicoxanthin + 2 Acceptor + 3 H2O (R07567, EC 1.14.99.63). Catalysed by beta-carotene/zeaxanthin 4-ketolase: HPC62_21880.
  Zeaxanthin => Adonixanthin. Zeaxanthin + 2 Reduced acceptor + 2 Oxygen <=> Adonixanthin + 2 Acceptor + 3 H2O (R07571, EC 1.14.99.64). Catalysed by beta-carotene/zeaxanthin 4-ketolase: HPC62_21880.
  beta-Cryptoxanthin => 3'-Hydroxyechinenone. beta-Cryptoxanthin + 2 Reduced acceptor + 2 Oxygen <=> 3'-Hydroxyechinenone + 2 Acceptor + 3 H2O (R07564, EC 1.14.99.63). Catalysed by beta-carotene/zeaxanthin 4-ketolase: HPC62_21880.
  beta-Cryptoxanthin => 3-Hydroxyechinenone. beta-Cryptoxanthin + 2 Reduced acceptor + 2 Oxygen <=> 3-Hydroxyechinenone + 2 Acceptor + 3 H2O (R07565, EC 1.14.99.64). Catalysed by beta-carotene/zeaxanthin 4-ketolase: HPC62_21880.

Modules complete in this genome:
  Lycopene biosynthesis, geranylgeranyl-PP => lycopene (M00097)
  Zeaxanthin biosynthesis, lycopene => beta-carotene => zeaxanthin (M01045)
